One subsystem of EMBL GEMs Chromobacterium haemolyticum DSM 19808, a genome-scale metabolic model of Chromobacterium haemolyticum DSM 19808: 3 reactions and 3 genes.
The model file names no subsystems; reactions are grouped by the subsystem or pathway that their identifiers have in BiGG, VMH, KEGG or MetaCyc, so a group may be only a fragment of its pathway.

1. Acyl-CoA dehydrogenase (butanoyl-CoA), EC 1.3.99.2
   Crotonoyl-CoA + H+ + NADH -> Butanoyl-CoA + NAD+  (cytosol)
   Genes: WP_043641769.1

2. Acyl-CoA dehydrogenase (hexanoyl-CoA), EC 1.3.1.44
   H+ + Trans-Hex-2-enoyl-CoA + NADH -> Hexanoyl-CoA (n-C6:0CoA) + NAD+  (cytosol)
   Genes: WP_043631565.1 or WP_043641769.1

3. Fatty acid  CoA ligase  tetradecanoate
   ATP + CoA + Tetradecanoate (n-C14:0) -> AMP + Diphosphate + Tetradecanoyl-CoA (n-C14:0CoA)  (cytosol)
   Genes: WP_043634252.1

Genes: WP_043641769.1, WP_043631565.1, WP_043634252.1

Subsystem: Fatty Acid Degradation